Ribosome 30S subunit in Labrys KNU-23

Genome GCF_008330945.1 (Alphaproteobacteria); 21 of 21 orthologous groups present.

- RpsA, Ribosomal protein S1 (COG0539): FZC33_RS24040 (WP_149253394.1, 565 aa)
- RpsB, Ribosomal protein S2 (COG0052): FZC33_RS11125 (WP_149251091.1, 336 aa)
- RpsC, Ribosomal protein S3 (COG0092): FZC33_RS31385 (WP_149254713.1, 236 aa)
- RpsD, Ribosomal protein S4 or related protein (COG0522): FZC33_RS31915 (WP_149254801.1, 205 aa)
- RpsE, Ribosomal protein S5 (COG0098): FZC33_RS31440 (WP_149254722.1, 185 aa)
- RpsF, Ribosomal protein S6 (COG0360): FZC33_RS34325 (WP_149255226.1, 153 aa)
- RpsG, Ribosomal protein S7 (COG0049): FZC33_RS31335 (WP_068299564.1, 156 aa)
- RpsH, Ribosomal protein S8 (COG0096): FZC33_RS31425 (WP_068292097.1, 132 aa)
- RpsI, Ribosomal protein S9 (COG0103): FZC33_RS12340 (WP_068289830.1, 157 aa)
- RpsJ, Ribosomal protein S10 (COG0051): FZC33_RS31350 (WP_068292049.1, 102 aa)
- RpsK, Ribosomal protein S11 (COG0100): FZC33_RS31470 (WP_105862638.1, 130 aa)
- RpsL, Ribosomal protein S12 (COG0048): FZC33_RS31330 (WP_068299562.1, 123 aa)
- RpsM, Ribosomal protein S13 (COG0099): FZC33_RS31465 (WP_149254726.1, 122 aa)
- RpsN, Ribosomal protein S14 (COG0199): FZC33_RS31420 (WP_068292095.1, 101 aa)
- RpsO, Ribosomal protein S15P/S13E (COG0184): FZC33_RS25020 (WP_149253573.1, 89 aa)
- RpsP, Ribosomal protein S16 (COG0228): FZC33_RS20705 (WP_149252792.1, 121 aa)
- RpsQ, Ribosomal protein S17 (COG0186): FZC33_RS31400 (WP_149254716.1, 83 aa)
- RpsR, Ribosomal protein S18 (COG0238): FZC33_RS34320 (WP_068295067.1, 79 aa)
- RpsS, Ribosomal protein S19 (COG0185): FZC33_RS31375 (WP_068292063.1, 92 aa)
- RpsT, Ribosomal protein S20 (COG0268): FZC33_RS23150 (WP_149253229.1, 88 aa)
- RpsU, Ribosomal protein S21 (COG0828): FZC33_RS08290 (WP_149250432.1, 94 aa), FZC33_RS08310 (WP_149250436.1, 96 aa), FZC33_RS16430 (WP_068285423.1, 77 aa)
